Organism: Sulfitobacter donghicola DSW-25 = KCTC 12864 = JCM 14565. Proteins placed by automatic annotation (unreviewed entries).

Sub-pathway: AMP from IMP
Step 1 of 2: adenylosuccinate synthase (EC 6.3.4.4). Genes: purA (DSW25_07215, A0A073IKA7)
  IMP + L-aspartate + GTP = N(6)-(1,2-dicarboxyethyl)-AMP + GDP + phosphate + 2 H(+) [RHEA:15753]
Step 2 of 2: adenylosuccinate lyase (EC 4.3.2.2). Genes: DSW25_07930 (A0A073IK53)
  N(6)-(1,2-dicarboxyethyl)-AMP = fumarate + AMP [RHEA:16853]
  (2S)-2-[5-amino-1-(5-phospho-beta-D-ribosyl)imidazole-4-carboxamido]succinate = 5-amino-1-(5-phospho-beta-D-ribosyl)imidazole-4-carboxamide + fumarate [RHEA:23920]

Pathway: AMP biosynthesis via de novo pathway (purine metabolism) in Sulfitobacter donghicola DSW-25 = KCTC 12864 = JCM 14565.
